Organism: Davidia involucrata
Source: MapMan bin assignment (PLAZA 5.0)

Genes assigned to this bin (6):
Dinv10546, Dinv11109, Dinv21829, Dinv25321, Dinv38475, Dinv38476

MapMan bin: Solute transport > carrier-mediated transport > APC superfamily > NCS-2 family > purine transporter (AZG)
Identifier: 24.2.3.3.1
Parent bin: Solute transport > carrier-mediated transport > APC superfamily > NCS-2 family
